Steroid hormone biosynthesis - Ammodytes marinus (lesser sand-eel)
KEGG pathway ammm00140
Organism: Ammodytes marinus (lesser sand-eel)
Genes are placed on KEGG's reference pathway by orthology. The organism may not use every step.
Only part of this genome's gene assignments is listed here.
Class: Metabolism > Lipid metabolism

Reactions
Cortisol => Cortisone. Cortisol + NADP+ <=> Cortisone + NADPH + H+ (R02836, EC 1.1.1.146). Catalysed by corticosteroid 11-beta-dehydrogenase isozyme 1: hsd11b1la (307254311), LOC307254833 (307254833).
11beta-Hydroxyandrost-4-ene-3,17-dione => Adrenosterone. 11beta-Hydroxyandrost-4-ene-3,17-dione + NADP+ <=> Adrenosterone + NADPH + H+ (R04758, EC 1.1.1.146). Catalysed by corticosteroid 11-beta-dehydrogenase isozyme 1: hsd11b1la, LOC307254833.
11beta-Hydroxyandrost-4-ene-3,17-dione => 11beta,17beta-Dihydroxy-4-androsten-3-one. 11beta,17beta-Dihydroxy-4-androsten-3-one + NAD+ <=> 11beta-Hydroxyandrost-4-ene-3,17-dione + NADH + H+ (R08945, EC 1.1.1.62). Catalysed by 17beta-estradiol 17-dehydrogenase: hsd17b1 (307262745).
11beta-Hydroxyandrost-4-ene-3,17-dione => 11beta,17beta-Dihydroxy-4-androsten-3-one. 11beta,17beta-Dihydroxy-4-androsten-3-one + NADP+ <=> 11beta-Hydroxyandrost-4-ene-3,17-dione + NADPH + H+ (R08980, EC 1.1.1.62). Catalysed by 17beta-estradiol 17-dehydrogenase: hsd17b1.
Corticosterone => 11-Dehydrocorticosterone. Corticosterone + NADP+ <=> 11-Dehydrocorticosterone + NADPH + H+ (R03848, EC 1.1.1.146). Catalysed by corticosteroid 11-beta-dehydrogenase isozyme 1: hsd11b1la, LOC307254833.
Estradiol-17beta <=> Estrone. Estradiol-17beta + NAD+ <=> Estrone + NADH + H+ (R02352, EC 1.1.1.62). Catalysed by 17beta-estradiol 17-dehydrogenase: hsd17b1.
2-Hydroxyestrone => 2-Methoxyestrone. 2-Hydroxyestrone + S-Adenosyl-L-methionine <=> 2-Methoxyestrone + S-Adenosyl-L-homocysteine (R04762, EC 2.1.1.6). Catalysed by catechol O-methyltransferase: tomt (307248430), comtb (307248852), LOC307256969 (307256969).
Estradiol-17beta <=> Estrone. Estradiol-17beta + NADP+ <=> Estrone + NADPH + H+ (R02353, EC 1.1.1.62). Catalysed by 17beta-estradiol 17-dehydrogenase: hsd17b1.
2-Hydroxyestradiol => 2-Methoxy-17beta-estradiol. 2-Hydroxyestradiol + S-Adenosyl-L-methionine <=> 2-Methoxy-17beta-estradiol + S-Adenosyl-L-homocysteine (R04764, EC 2.1.1.6). Catalysed by catechol O-methyltransferase: tomt, comtb, LOC307256969.
Estriol <=> 16alpha-Hydroxyestrone. Estriol + NAD+ <=> 16alpha-Hydroxyestrone + NADH + H+ (R04681, EC 1.1.1.62). Catalysed by 17beta-estradiol 17-dehydrogenase: hsd17b1.
Estriol <=> 16alpha-Hydroxyestrone. Estriol + NADP+ <=> 16alpha-Hydroxyestrone + NADPH + H+ (R04682, EC 1.1.1.62). Catalysed by 17beta-estradiol 17-dehydrogenase: hsd17b1.
Dehydroepiandrosterone => 7alpha-Hydroxydehydroepiandrosterone. Dehydroepiandrosterone + Oxygen + [Reduced NADPH---hemoprotein reductase] <=> 7alpha-Hydroxydehydroepiandrosterone + [Oxidized NADPH---hemoprotein reductase] + H2O (R08961, EC 1.14.14.23). Catalysed by cholesterol 7alpha-monooxygenase: cyp7a1 (307255960).
Tetrahydrocorticosterone => 3alpha,21-Dihydroxy-5beta-pregnane-11,20-dione. Tetrahydrocorticosterone + NADP+ <=> 3alpha,21-Dihydroxy-5beta-pregnane-11,20-dione + NADPH + H+ (R04840, EC 1.1.1.146). Catalysed by corticosteroid 11-beta-dehydrogenase isozyme 1: hsd11b1la, LOC307254833.
